# Quorum sensing - Georhizobium profundi
KEGG pathway abaw02024
Organism: Georhizobium profundi (Prokaryotes > Bacteria > Alphaproteobacteria > Georhizobium)
The steps and any description are KEGG's general ones. This genome's genes are matched to them by orthology.
Class: Cellular Processes > Cellular community - prokaryotes

Quorum sensing (QS) is a regulatory system that allows bacteria to share information about cell density and adjust gene expression accordingly. All QS bacteria produce and release chemical signal molecules called autoinducers (AIs) that increase in concentration as a function of cell density. The most commonly studied AIs belong to one of the following three categories: acylated homoserine lactones, also referred to as AI-1, used by Gram-negative bacteria; peptide signals, used by Gram-positive bacteria; and AI-2, used by both Gram-negative and Gram-positive bacteria. QS can be divided into at least 4 steps: production of AIs by the bacterial cell; release of AIs, either actively or passively, into the surrounding environment; recognition of AIs by specific receptors; and leading to changes in gene regulation once they exceed a threshold concentration. The processes controlled by QS include virulence, competence, conjugation, antibiotic production, motility, sporulation, and biofilm formation.

## Genes
- D5400_11415: 3-deoxy-7-phosphoheptulonate synthase class II [K01626; EC 2.5.1.54]
- D5400_05225: long-chain fatty acid--CoA ligase [K01897; EC 6.2.1.3]
- D5400_06425: ABC transporter ATP-binding protein [K01995]
- D5400_10215: ABC transporter ATP-binding protein [K01995]
- D5400_10385: ABC transporter ATP-binding protein [K01995]
- D5400_12050: ABC transporter ATP-binding protein [K01995]
- D5400_18575: ABC transporter ATP-binding protein [K01995]
- D5400_19705: ABC transporter ATP-binding protein [K01995]
- D5400_06420: ABC transporter ATP-binding protein [K01996]
- D5400_10220: ABC transporter ATP-binding protein [K01996]
- D5400_10380: ABC transporter ATP-binding protein [K01996]
- D5400_12055: ABC transporter ATP-binding protein [K01996]
- D5400_18570: ABC transporter ATP-binding protein [K01996]
- D5400_19700: ABC transporter ATP-binding protein [K01996]
- D5400_06435: branched-chain amino acid ABC transporter permease [K01997]
- D5400_10205: branched-chain amino acid ABC transporter permease LivH [K01997]
- D5400_10375: branched-chain amino acid ABC transporter permease [K01997]
- D5400_12040: branched-chain amino acid ABC transporter permease [K01997]
- D5400_19690: branched-chain amino acid ABC transporter permease [K01997]
- D5400_06430: branched-chain amino acid ABC transporter permease [K01998]
- livM (D5400_10210): high-affinity branched-chain amino acid ABC transporter permease LivM [K01998]
- D5400_10370: branched-chain amino acid ABC transporter permease [K01998]
- D5400_12045: branched-chain amino acid ABC transporter permease [K01998]
- D5400_18560: branched-chain amino acid ABC transporter permease [K01998]
- D5400_19685: branched-chain amino acid ABC transporter permease [K01998]
- D5400_04000: amino acid ABC transporter substrate-binding protein [K01999]
- D5400_06440: ABC transporter [K01999]
- D5400_10230: branched-chain amino acid ABC transporter substrate-binding protein [K01999]
- D5400_10360: amino acid ABC transporter substrate-binding protein [K01999]
- D5400_11245: amino acid ABC transporter substrate-binding protein [K01999]
- D5400_12035: ABC transporter substrate-binding protein [K01999]
- D5400_18580: twin-arginine translocation signal domain-containing protein [K01999]
- D5400_19695: ABC transporter substrate-binding protein [K01999]
- D5400_01325: ABC transporter ATP-binding protein [K02031]
- D5400_03610: ABC transporter ATP-binding protein [K02031]
- D5400_18060: ABC transporter ATP-binding protein [K02031]
- D5400_01335: ABC transporter permease [K02033]
- D5400_03620: ABC transporter permease [K02033]
- D5400_18050: ABC transporter permease [K02033]
- D5400_01330: ABC transporter permease [K02034]
- D5400_03615: ABC transporter permease [K02034]
- D5400_18065: ABC transporter permease [K02034]
- D5400_01340: ABC transporter substrate-binding protein [K02035]
- D5400_03630: ABC transporter substrate-binding protein [K02035]
- D5400_11435: ABC transporter substrate-binding protein [K02035]
- D5400_18080: peptide ABC transporter substrate-binding protein [K02035]
- secA (D5400_20805): preprotein translocase subunit SecA [K03070; EC 7.4.2.8]
- secB (D5400_02585): preprotein translocase subunit SecB [K03071]
- secE (D5400_12110): preprotein translocase subunit SecE [K03073]
- secG (D5400_13470): preprotein translocase subunit SecG [K03075]
- secY (D5400_12280): preprotein translocase subunit SecY [K03076]
- D5400_03165: signal recognition particle protein [K03106; EC 3.6.5.4]
- ftsY (D5400_03140): fused signal recognition particle receptor [K03110]
- yajC (D5400_13700): preprotein translocase subunit YajC [K03210]
- yidC (D5400_00650): YidC/Oxa1 family membrane protein insertase [K03217]
- D5400_08735: PhzF family phenazine biosynthesis protein [K06998; EC 5.3.3.17]
- trbL (D5400_01105): type IV secretion system protein TrbL [K07344]
- trbL (D5400_09490): type IV secretion system protein TrbL [K07344]
- D5400_16090: two-component sensor histidine kinase [K07645; EC 2.7.13.3]
- D5400_06305: ABC transporter ATP-binding protein [K10823]
- ribD (D5400_15000): bifunctional diaminohydroxyphosphoribosylaminopyrimidine deaminase/5-amino-6-(5-phosphoribosylamino)uracil reductase RibD [K11752; EC 3.5.4.26, 1.1.1.193]
- secD (D5400_09015): protein translocase subunit SecD [K12257]
- D5400_01520: N-acyl homoserine lactonase family protein [K13075; EC 3.1.1.81]
- D5400_06320: peptide ABC transporter substrate-binding protein [K15580]
- oppB (D5400_06315): oligopeptide ABC transporter permease OppB [K15581]
- D5400_06310: ABC transporter permease subunit [K15582]
- D5400_00585: LuxR family transcriptional regulator [K18098]
- D5400_01965: GNAT family N-acetyltransferase [K20248; EC 2.3.1.184]
- trbJ (D5400_01095): type IV secretion system protein TrbJ [K20266]
- trbJ (D5400_09500): type IV secretion system protein TrbJ [K20266]
- trbB (D5400_01075): P-type conjugative transfer ATPase TrbB [K20527; EC 7.4.2.8]
- trbB (D5400_09520): P-type conjugative transfer ATPase TrbB [K20527; EC 7.4.2.8]
- D5400_01090: conjugal transfer protein TrbE [K20530; EC 7.4.2.8]
- D5400_09505: conjugal transfer protein TrbE [K20530; EC 7.4.2.8]
- trbG (D5400_01115): type IV secretion system protein TrbG [K20532]
- trbG (D5400_09480): type IV secretion system protein TrbG [K20532]
